Coenzyme F0 biosynthesis in Marinomonas profundimaris

Class: Cofactor biosynthesis. Proteins placed by automatic annotation (unreviewed entries).

Member: 5-amino-6-(D-ribitylamino)uracil--L-tyrosine 4-hydroxyphenyl transferase (EC 2.5.1.147). Genes: D104_18040 (W1RNK6)
  5-amino-6-(D-ribitylamino)uracil + L-tyrosine + S-adenosyl-L-methionine = 5-amino-5-(4-hydroxybenzyl)-6-(D-ribitylimino)-5,6-dihydrouracil + 2-iminoacetate + 5'-deoxyadenosine + L-methionine + H(+) [RHEA:55200]
Member: 7,8-didemethyl-8-hydroxy-5-deazariboflavin synthase (EC 4.3.1.32). Genes: D104_18045 (W1RN57)
  5-amino-5-(4-hydroxybenzyl)-6-(D-ribitylimino)-5,6-dihydrouracil + S-adenosyl-L-methionine = 7,8-didemethyl-8-hydroxy-5-deazariboflavin + 5'-deoxyadenosine + L-methionine + NH4(+) + H(+) [RHEA:55204]
